Organism: Oryza meridionalis. Proteins placed by automatic annotation (unreviewed entries).

Other members. Genes: OMERI02G30460 (A0A0E0CR62)

Pathway: beta-alanine biosynthesis (amino-acid biosynthesis) in Oryza meridionalis.
